Organism: Cotesia typhae. Proteins placed by automatic annotation (unreviewed entries).

Sub-pathway: N-acetyl-alpha-D-glucosamine 1-phosphate from alpha-D-glucosamine 6-phosphate (route I)
Step 1 of 2: glucosamine-phosphate N-acetyltransferase (EC 2.3.1.4). Genes: G9C98_004171 (A0A8J5RCG4)
  D-glucosamine 6-phosphate + acetyl-CoA = N-acetyl-D-glucosamine 6-phosphate + CoA + H(+) [RHEA:10292]

Pathway: UDP-N-acetyl-alpha-D-glucosamine biosynthesis (nucleotide-sugar biosynthesis) in Cotesia typhae.
